# DNA damage response > nonhomologous end-joining (NHEJ) repair > Ku70-Ku80 helicase complex > component KU80

Organism: Pisum sativum
Source: MapMan bin assignment (PLAZA 5.0)

Genes assigned to this bin (1):
- Psat7g233440

Identifier: 14.4.1.2
Parent bin: DNA damage response > nonhomologous end-joining (NHEJ) repair > Ku70-Ku80 helicase complex
